TRNA-queuosine biosynthesis in Insolitispirillum peregrinum

Class: tRNA modification. Proteins placed by automatic annotation (unreviewed entries).

Member: preQ1 synthase (EC 1.7.1.13). Genes: queF (SAMN05421779_104234, A0A1N7MMX7)
  7-aminomethyl-7-carbaguanine + 2 NADP(+) = 7-cyano-7-carbaguanine + 2 NADPH + 3 H(+) [RHEA:13409]
Member: tRNA-guanosine(34) preQ1 transglycosylase (EC 2.4.2.29). Genes: tgt (SAMN05421779_102526, A0A1N7JYN7)
  7-aminomethyl-7-carbaguanine + guanosine(34) in tRNA = 7-aminomethyl-7-carbaguanosine(34) in tRNA + guanine [RHEA:24104]
Member: S-adenosylmethionine:tRNA ribosyltransferase-isomerase (EC 2.4.99.17). Genes: queA (SAMN05421779_102527, A0A1N7JYT7)
  7-aminomethyl-7-carbaguanosine(34) in tRNA + S-adenosyl-L-methionine = epoxyqueuosine(34) in tRNA + adenine + L-methionine + 2 H(+) [RHEA:32155]
Member: epoxyqueuosine reductase (EC 1.17.99.6). Genes: queG (SAMN05421779_108114, A0A1N7PWN6)
  epoxyqueuosine(34) in tRNA + AH2 = queuosine(34) in tRNA + A + H2O [RHEA:32159]
